Retinol metabolism in Pitta sordida

Class: Cofactor metabolism. Proteins placed by automatic annotation (unreviewed entries).

Member: NADP-retinol dehydrogenase (EC 1.1.1.300). Genes: Rdh10 (PITSOR_R04118, A0A851FKS0)
  all-trans-retinol + NADP(+) = all-trans-retinal + NADPH + H(+) [RHEA:25033]
